Organism: Rhodococcus tukisamuensis. Proteins placed by automatic annotation (unreviewed entries).

Sub-pathway: FAD from FMN
Step 1 of 1: FAD synthase (EC 2.7.7.2); riboflavin kinase (EC 2.7.1.26). Genes: SAMN05444580_102365 (A0A1G6R9G2)
  FMN + ATP + H(+) = FAD + diphosphate [RHEA:17237]
  riboflavin + ATP = FMN + ADP + H(+) [RHEA:14357]

Pathway: FAD biosynthesis (cofactor biosynthesis) in Rhodococcus tukisamuensis.
